Organism: Mus musculus (translated from human by orthology)
Evidence: text mining, prediction, high-throughput screens or automatic expansion of pathway diagrams; not curated as such by hand

Text-mined or predicted regulation:
- Transcription factors without a cited paper, each regulates transcription of [this gene product]: Cebpa, Ctcf, Egr1, Fos, Foxa1, Gata2, Gata3, Runx1, Spi1, Stat1, Tal1, Tp53 [PAZAR, DoRothEA confidence D]; Deaf1, Ikzf1, Maff, Mafg, Mafk, Nfic, Yy1 [ReMap, DoRothEA confidence D]; Meis2 [HOCOMOCO, ReMap, DoRothEA confidence C]; Six5 [ENCODE-proximal, ReMap, DoRothEA confidence D]

Target: Sdccag8
Identifier: Q80UF4
Protein name: Serologically defined colon cancer antigen 8 homolog